A KEGG organism pathway
Organism: Nocardiopsis sp. LDBS0036 (Prokaryotes > Bacteria > Actinomycetota > Nocardiopsis)
Projected from a reference pathway through KEGG orthologs, so not all of it need apply to this organism.
Only part of this genome's gene assignments is listed here.

[Reactions]
  3-Cyano-L-alanine => gamma-Glutamyl-beta-cyanoalanine. 3-Cyano-L-alanine + L-Glutamate <=> gamma-Glutamyl-beta-cyanoalanine + H2O (R03970, EC 2.3.2.2). Catalysed by gamma-glutamyltranspeptidase / glutathione hydrolase: UIS43_24695.
  3-Aminopropiononitrile => gamma-Glutamyl-beta-aminopropiononitrile. 3-Aminopropiononitrile + L-Glutamate <=> gamma-Glutamyl-beta-aminopropiononitrile + H2O (R03971, EC 2.3.2.2). Catalysed by gamma-glutamyltranspeptidase / glutathione hydrolase: UIS43_24695.
  Dhurrin => (S)-4-Hydroxymandelonitrile. Dhurrin + H2O <=> (S)-4-Hydroxymandelonitrile + beta-D-Glucose (R10035, EC 3.2.1.21). Catalysed by beta-glucosidase: UIS43_19910, UIS43_26870; beta-glucosidase: UIS43_06285, UIS43_09740, UIS43_25785.
  Glycine <=> L-Serine. 5,10-Methylenetetrahydrofolate + Glycine + H2O <=> Tetrahydrofolate + L-Serine (R00945, EC 2.1.2.1). Catalysed by glycine hydroxymethyltransferase: glyA (UIS43_23710).
  Prunasin => Mandelonitrile. Prunasin + H2O <=> Mandelonitrile + D-Glucose (R02558, EC 3.2.1.21). Catalysed by beta-glucosidase: UIS43_19910, UIS43_26870; beta-glucosidase: UIS43_06285, UIS43_09740, UIS43_25785.
  Amygdalin => Prunasin. Prunasin + D-Glucose <=> Amygdalin + H2O (R02985, EC 3.2.1.21). Catalysed by beta-glucosidase: UIS43_19910, UIS43_26870; beta-glucosidase: UIS43_06285, UIS43_09740, UIS43_25785.
  Lotaustralin => (2R)-2-Hydroxy-2-methylbutanenitrile. Lotaustralin + H2O <=> (2R)-2-Hydroxy-2-methylbutanenitrile + beta-D-Glucose (R10039, EC 3.2.1.21). Catalysed by beta-glucosidase: UIS43_19910, UIS43_26870; beta-glucosidase: UIS43_06285, UIS43_09740, UIS43_25785.
  Linamarin => Acetone cyanohydrin. Linamarin + H2O <=> Acetone cyanohydrin + beta-D-Glucose (R10040, EC 3.2.1.21). Catalysed by beta-glucosidase: UIS43_19910, UIS43_26870; beta-glucosidase: UIS43_06285, UIS43_09740, UIS43_25785.

The pathway described above: Cyanoamino acid metabolism - Nocardiopsis sp. LDBS0036
KEGG pathway nocb00460
Class: Metabolism > Metabolism of other amino acids
